# U2surp
Organism: Rattus norvegicus (translated from human by orthology)
Identifier: A0A8I5ZXP5

Regulation collected from pathway and interaction resources:
1. A0A0G2JSI8 regulates transcription of U2surp [HTRIdb; PMID 20610535]
2. Myc (Myc proto-oncogene protein) induces transcription of U2surp [HTRI, HTRIdb, DoRothEA confidence D; PMID 12747840]
3. Binding partners, no direction known: Rbm17 [HINT, IntAct; PMID 33961781, 35271311, 22365833]